UDP-alpha-D-glucuronate biosynthesis in Dyella marensis

Class: Nucleotide-sugar biosynthesis. Proteins placed by automatic annotation (unreviewed entries).

Sub-pathway: UDP-alpha-D-glucuronate from UDP-alpha-D-glucose
Step 1 of 1: UDP-glucose 6-dehydrogenase (EC 1.1.1.22). Genes: SAMN02799615_02448 (A0A1I2G0H7)
  UDP-alpha-D-glucose + 2 NAD(+) + H2O = UDP-alpha-D-glucuronate + 2 NADH + 3 H(+) [RHEA:23596]
